Organism: Burkholderia puraquae. Proteins placed by automatic annotation (unreviewed entries).

Member: 3-hydroxyisobutyrate dehydrogenase (EC 1.1.1.31). Genes: B7G54_34425 (A0A1X1P6M7), B7G54_08515 (A0A1X1PL07)
  3-hydroxy-2-methylpropanoate + NAD(+) = 2-methyl-3-oxopropanoate + NADH + H(+) [RHEA:17681]

Pathway: L-valine degradation (amino-acid degradation) in Burkholderia puraquae.
